1-deoxy-D-xylulose 5-phosphate biosynthesis in Tritonibacter aquimaris

Class: Metabolic intermediate biosynthesis. Proteins placed by automatic annotation (unreviewed entries).

Sub-pathway: 1-deoxy-D-xylulose 5-phosphate from D-glyceraldehyde 3-phosphate and pyruvate
Step 1 of 1: 1-deoxy-D-xylulose-5-phosphate synthase (EC 2.2.1.7). Genes: dxs (GG681_04815, A0A844AK59)
  D-glyceraldehyde 3-phosphate + pyruvate + H(+) = 1-deoxy-D-xylulose 5-phosphate + CO2 [RHEA:12605]
